MapMan bin: Protein modification > phosphorylation > protein kinase (SCY1)
Species: Dioscorea dumetorum
Database: MapMan bin assignment (PLAZA 5.0)
Identifier: 18.4.15
Parent bin: Protein modification > phosphorylation

Genes assigned to this bin (1):
- DDU314G0336
